One subsystem of AGORA2 Paenibacillus barengoltzii G22, a genome-scale metabolic model of Paenibacillus barengoltzii G22, version 2.01: 4 reactions and 4 genes.
Reactions are grouped by the subsystem they have in other AGORA2 strains.

1. Chloramphenicol Microbiota nitroreduction
   Chloramphenicol + H+ + NADPH <-> H2O + NADP+ + Nitrosochloramphenicol  (cytoplasm)
   Genes: 1235795.3.3839.peg or 1235795.3.3918.peg or 1235795.3.4010.peg

2. Clonazepam Microbiota nitroreduction
   Clonazepam + 3 H+ + 3 NADPH <-> 7-Aminoclonazepam + 2 H2O + 3 NADP+  (cytoplasm)
   Genes: 1235795.3.3839.peg or 1235795.3.3918.peg or 1235795.3.4010.peg

3. Cytidine Deaminase (Gemcitabine)
   Gemcitabine + H2O + H+ -> 2,2-Difluorodeoxyuridine + Ammonium  (cytoplasm)
   Genes: 1235795.3.842.peg

4. Nitrazepam Microbiota nitroreduction
   3 H+ + 3 NADPH + Nitrazepam, Benzalin, Neozepam <-> 7-Amino Nitrozepam + 2 H2O + 3 NADP+  (cytoplasm)
   Genes: 1235795.3.3839.peg or 1235795.3.3918.peg or 1235795.3.4010.peg

Genes: 1235795.3.3839.peg, 1235795.3.3918.peg, 1235795.3.4010.peg, 1235795.3.842.peg

Subsystem: Drug metabolism